One subsystem of AGORA2 Bacteroides sp D2, a genome-scale metabolic model of Bacteroides sp D2, version 2.01: 10 reactions and 8 genes.

reaction | equation | compartment | EC | gene rule | PMID
1-deoxy-D-xylulose 5-phosphate synthase | Glyceraldehyde 3-phosphate + H+ + Pyruvate => CO2 + 1-deoxy-D-xylulose 5-phosphate | cytosol | 4.1.3.37 | 556259.3.1435.peg or 556259.3.3511.peg | -
1-deoxy-D-xylulose reductoisomerase, reversible | 1-deoxy-D-xylulose 5-phosphate + H+ + NADPH <=> 2-C-methyl-D-erythritol 4-phosphate + NADP+ | cytosol | 1.1.1.267 | 556259.3.peg.3690 | -
2-C-methyl-D-erythritol 4-phosphate cytidylyltransferase | 2-C-methyl-D-erythritol 4-phosphate + CTP + H+ => 4-(cytidine 5-diphospho)-2-C-methyl-D-erythritol + Diphosphate | cytosol | 2.7.7.60 | 556259.3.peg.1587 | -
4-(cytidine 5-diphospho)-2-C-methyl-D-erythritol kinase | 4-(cytidine 5-diphospho)-2-C-methyl-D-erythritol + ATP => 2-phospho-4-(cytidine 5-diphospho)-2-C-methyl-D-erythritol + ADP + H+ | cytosol | 2.7.1.148 | 556259.3.peg.4379 | -
2-C-methyl-D-erythritol 2,4-cyclodiphosphate synthase | 2-phospho-4-(cytidine 5-diphospho)-2-C-methyl-D-erythritol => 2-C-methyl-D-erythritol 2,4-cyclodiphosphate + CMP | cytosol | 4.6.1.12 | 556259.3.peg.1622 | -
2C-methyl-D-erythritol 2,4 cyclodiphosphate dehydratase | 2-C-methyl-D-erythritol 2,4-cyclodiphosphate + NADH => 1-hydroxy-2-methyl-2-(E)-butenyl 4-diphosphate + H2O + NAD+ | cytosol | 1.17.7.1 | 556259.3.peg.4905 | -
1-hydroxy-2-methyl-2-(E)-butenyl 4-diphosphate reductase (dmpp) | 1-hydroxy-2-methyl-2-(E)-butenyl 4-diphosphate + H+ + NADH => Dimethylallyl diphosphate + H2O + NAD+ | cytosol | 1.17.1.2 | 556259.3.peg.3794 | -
4-hydroxy-3-methylbut-2-enyl diphosphate reductase (NADP), reversible | 1-hydroxy-2-methyl-2-(E)-butenyl 4-diphosphate + H+ + NADPH <=> Dimethylallyl diphosphate + H2O + NADP+ | cytosol | 1.17.1.2 | 556259.3.peg.3794 | -
1-hydroxy-2-methyl-2-(E)-butenyl 4-diphosphate reductase (ipdp) | 1-hydroxy-2-methyl-2-(E)-butenyl 4-diphosphate + H+ + NADH => H2O + Isopentenyl diphosphate + NAD+ | cytosol | 1.17.1.2 | 556259.3.peg.3794 | -
isopentenyl-diphosphateNAD(P)+ oxidoreductase | 1-hydroxy-2-methyl-2-(E)-butenyl 4-diphosphate + H+ + NADPH => H2O + Isopentenyl diphosphate + NADP+ | cytosol | 1.17.1.2 | 556259.3.peg.3794 | -

Subsystem: Terpenoid backbone biosynthesis